Porphyrin metabolism - Nitrobacter vulgaris MLSD-S22
KEGG pathway nvb00860
Organism: Nitrobacter vulgaris MLSD-S22
Genes are placed on KEGG's reference pathway by orthology. The organism may not use every step.
Only part of this genome's gene assignments is listed here.
Class: Metabolism > Metabolism of cofactors and vitamins

[Reactions]
- Hydrogenobyrinate a,c diamide => Cob(II)yrinate a,c diamide. Hydrogenobyrinate a,c diamide + Cobalt ion + ATP + H2O <=> Cob(II)yrinate a,c diamide + Orthophosphate + ADP + H+ (R05227, EC 6.6.1.2). Catalysed by cobaltochelatase CobT: cobT (ACS5HD_05945).
- L-Glutamate => L-Glutamyl-tRNA(Glu). tRNA(Glu) + L-Glutamate + ATP <=> L-Glutamyl-tRNA(Glu) + Diphosphate + AMP (R05578, EC 6.1.1.17). Catalysed by glutamyl-tRNA synthetase: gltX (ACS5HD_15170).
- Coproporphyrinogen III => Protoporphyrinogen IX. Coproporphyrinogen III + Oxygen <=> Protoporphyrinogen IX + 2 CO2 + 2 H2O (R03220, EC 1.3.3.3). Catalysed by coproporphyrinogen III oxidase: hemF (ACS5HD_19395).
